Protein homeostasis > ubiquitin-proteasome system > ubiquitin-fold protein conjugation > Cullin-based ubiquitylation complexes > CUL3-BTB E3 ubiquitin ligase complexes > BTB/POZ substrate adaptor activities > substrate adaptor (NCL/NCH)
Actinidia chinensis, MapMan bin assignment (PLAZA 5.0)

Identifier: 19.2.2.8.2.2.9
Parent bin: Protein homeostasis > ubiquitin-proteasome system > ubiquitin-fold protein conjugation > Cullin-based ubiquitylation complexes > CUL3-BTB E3 ubiquitin ligase complexes > BTB/POZ substrate adaptor activities

Genes assigned to this bin (2):
- Actinidia32825
- Actinidia16439
